A KEGG organism pathway
Organism: Methylovirgula sp. HY1 (Prokaryotes > Bacteria > Alphaproteobacteria > Methylovirgula)
Projected from a reference pathway through KEGG orthologs, so not all of it need apply to this organism.
Only part of this genome's gene assignments is listed here.

## Reaction sequence 1
1) alpha-D-Glucose => alpha-D-Glucose 6-phosphate. ATP + alpha-D-Glucose <=> ADP + alpha-D-Glucose 6-phosphate (R01786, EC 2.7.1.2). Catalysed by glucokinase: glk (MHY1_p00080). Alternatively: Polyphosphate + alpha-D-Glucose <=> Polyphosphate + alpha-D-Glucose 6-phosphate (R02189, EC 2.7.1.63). Catalysed by polyphosphate glucokinase: ppgK (MHY1_00346).
2) alpha-D-Glucose 6-phosphate <=> D-Glucose 1-phosphate. D-Glucose 1-phosphate <=> alpha-D-Glucose 6-phosphate (R00959, EC 5.4.2.2). Catalysed by phosphomannomutase / phosphoglucomutase: algC (MHY1_02577).
3) D-Glucose 1-phosphate <=> UDP-glucose. UTP + D-Glucose 1-phosphate <=> Diphosphate + UDP-glucose (R00289, EC 2.7.7.9). Catalysed by UTP--glucose-1-phosphate uridylyltransferase: gtaB (MHY1_01669).

## Reaction sequence 2 (genes listed for only part of it)
1) D-Fructose 6-phosphate => D-Glucosamine 6-phosphate. L-Glutamine + D-Fructose 6-phosphate <=> L-Glutamate + D-Glucosamine 6-phosphate (R00768, EC 2.6.1.16). Catalysed by glutamine---fructose-6-phosphate transaminase (isomerizing): nodM (MHY1_00926).
2) D-Glucosamine 6-phosphate <=> alpha-D-Glucosamine 1-phosphate. Reaction R02060.
3) alpha-D-Glucosamine 1-phosphate => N-Acetyl-alpha-D-glucosamine 1-phosphate. Acetyl-CoA + alpha-D-Glucosamine 1-phosphate <=> CoA + N-Acetyl-alpha-D-glucosamine 1-phosphate (R05332, EC 2.3.1.157). Catalysed by bifunctional UDP-N-acetylglucosamine pyrophosphorylase / glucosamine-1-phosphate N-acetyltransferase: glmU (MHY1_00927).
4) N-Acetyl-alpha-D-glucosamine 1-phosphate => UDP-N-acetyl-alpha-D-glucosamine. UTP + N-Acetyl-alpha-D-glucosamine 1-phosphate <=> Diphosphate + UDP-N-acetyl-alpha-D-glucosamine (R00416, EC 2.7.7.23). Catalysed by bifunctional UDP-N-acetylglucosamine pyrophosphorylase / glucosamine-1-phosphate N-acetyltransferase: glmU.
5) UDP-N-acetyl-alpha-D-glucosamine => UDP-N-acetyl-3-(1-carboxyvinyl)-D-glucosamine. Phosphoenolpyruvate + UDP-N-acetyl-alpha-D-glucosamine <=> UDP-N-acetyl-3-(1-carboxyvinyl)-D-glucosamine + Orthophosphate (R00660, EC 2.5.1.7). Catalysed by UDP-N-acetylglucosamine 1-carboxyvinyltransferase: murA (MHY1_00041).
6) UDP-N-acetyl-3-(1-carboxyvinyl)-D-glucosamine => UDP-N-acetylmuramate. Reaction R03191 or R03192.

## Reaction sequence 3
1) D-Fructose 6-phosphate <=> D-Mannose 6-phosphate. D-Mannose 6-phosphate <=> D-Fructose 6-phosphate (R00772, EC 5.3.1.8). Catalysed by mannose-1-phosphate guanylyltransferase / mannose-6-phosphate isomerase: algA (MHY1_02442).
2) D-Mannose 6-phosphate <=> D-Mannose 1-phosphate (R01818, EC 5.4.2.8). Catalysed by phosphomannomutase / phosphoglucomutase: algC.
3) D-Mannose 1-phosphate <=> GDP-mannose. GTP + D-Mannose 1-phosphate <=> Diphosphate + GDP-mannose (R00885, EC 2.7.7.13). Catalysed by mannose-1-phosphate guanylyltransferase / mannose-6-phosphate isomerase: algA.

## Reaction sequence 4
1) UDP-glucose => UDP-glucuronate. UDP-glucose + H2O + 2 NAD+ <=> UDP-glucuronate + 2 NADH + 2 H+ (R00286, EC 1.1.1.22). Catalysed by UDPglucose 6-dehydrogenase: rkpK (MHY1_03000).
2) UDP-glucuronate <=> UDP-D-galacturonate (R01385, EC 5.1.3.6). Catalysed by UDP-glucuronate 4-epimerase: galE1 (MHY1_01887).

## Reaction sequence 5 (genes listed for only part of it)
1) 1,6-Anhydro-N-acetyl-beta-muramate => N-Acetylmuramic acid 6-phosphate. ATP + 1,6-Anhydro-N-acetyl-beta-muramate + H2O <=> ADP + N-Acetylmuramic acid 6-phosphate (R12755, EC 2.7.1.170). Catalysed by anhydro-N-acetylmuramic acid kinase: anmK (MHY1_00944).
2) N-Acetylmuramic acid 6-phosphate => N-Acetylmuramate. Reaction R11785.
3) N-Acetylmuramate => N-Acetylmuramic acid alpha-1-phosphate. N-Acetylmuramate + ATP <=> N-Acetylmuramic acid alpha-1-phosphate + ADP (R11024, EC 2.7.1.221). Catalysed by N-acetylmuramate 1-kinase: tsaE (MHY1_03157).
4) N-Acetylmuramic acid alpha-1-phosphate => UDP-N-acetylmuramate. N-Acetylmuramic acid alpha-1-phosphate + UTP <=> UDP-N-acetylmuramate + Diphosphate (R11025, EC 2.7.7.99). Catalysed by N-acetyl-alpha-D-muramate 1-phosphate uridylyltransferase: cugP (MHY1_03156).

## Further reactions
UDP-glucose <=> UDP-alpha-D-galactose (R00291, EC 5.1.3.2). Catalysed by UDP-glucose 4-epimerase: galE (MHY1_01668), strE (MHY1_p00184).
N-Acetyl-D-glucosamine => N-Acetyl-alpha-D-glucosamine 1-phosphate. N-Acetyl-D-glucosamine + ATP <=> N-Acetyl-alpha-D-glucosamine 1-phosphate + ADP (R08968, EC 2.7.1.162, 2.7.1.-). Catalysed by N-acetylmuramate 1-kinase: tsaE.
Chitobiose => N-Acetyl-D-glucosamine. Chitobiose + H2O <=> 2 N-Acetyl-D-glucosamine (R00022, EC 3.2.1.52). Catalysed by beta-N-acetylhexosaminidase: nagZ (MHY1_00823).
alpha-D-Glucose 6-phosphate <=> beta-D-Fructose 6-phosphate (R02740, EC 5.3.1.9). Catalysed by glucose-6-phosphate isomerase: pgi (MHY1_02115).
alpha-D-Glucose 6-phosphate <=> D-Fructose 6-phosphate (R13199, EC 5.3.1.9). Catalysed by glucose-6-phosphate isomerase: pgi.
D-Glucose 1-phosphate <=> CDP-glucose. CTP + D-Glucose 1-phosphate <=> Diphosphate + CDP-glucose (R00956, EC 2.7.7.33). Catalysed by glucose-1-phosphate cytidylyltransferase: rfbF (MHY1_p00187).
D-Mannose => D-Mannose 6-phosphate. Protein N(pi)-phospho-L-histidine + D-Mannose <=> Protein histidine + D-Mannose 6-phosphate (R02630, EC 2.7.1.191). Catalysed by mannose PTS system EIIA component: manX (MHY1_01994).
D-Fructose => D-Fructose 6-phosphate. ATP + D-Fructose <=> ADP + D-Fructose 6-phosphate (R00760, EC 2.7.1.4). Catalysed by fructokinase: mak (MHY1_00997).

This pathway is Amino sugar and nucleotide sugar metabolism - Methylovirgula sp. HY1.
KEGG pathway mehy00520
Class: Metabolism > Glycan biosynthesis and metabolism

## Modules complete in this genome
UDP-Glc biosynthesis, Glc => UDP-Glc (M00549)
UDP-GlcNAc biosynthesis, prokaryotes, Fru-6P => UDP-GlcNAc (M00909)
UDP-MurNAc biosynthesis, Fru-6P => UDP-MurNAc (M00995)
UDP-GlcA/GalA biosynthesis, UDP-Glc => UDP-GlcA => UDP-GalA (M00999)
GDP-Man biosynthesis, Fru-6P => GDP-Man (M01000)
